Phytohormone action > abscisic acid > conjugation and degradation > abscisic acid hydroxylase
Eragrostis curvula, MapMan bin assignment (PLAZA 5.0)

Identifier: 11.1.3.2
Parent bin: Phytohormone action > abscisic acid > conjugation and degradation

Genes assigned to this bin (3):
- EJB05_19649
- EJB05_43301
- EJB05_48725
